Organism: Brachypodium distachyon
Source: MapMan bin assignment (PLAZA 5.0)

Genes assigned to this bin (3):
- LOC100821687 (signal peptidase complex catalytic subunit SEC11A)
- LOC100829703 (signal peptidase complex catalytic subunit SEC11A)
- LOC100844570 (signal peptidase complex catalytic subunit SEC11A)

MapMan bin: Protein modification > targeting peptide maturation > endomembrane system > SPC endoplasmic signal peptidase complex > catalytic component SEC11
Identifier: 18.11.1.1.1
Parent bin: Protein modification > targeting peptide maturation > endomembrane system > SPC endoplasmic signal peptidase complex
